A KEGG organism pathway
Organism: Prionailurus bengalensis (leopard cat) (Eukaryotes > Animals > Mammals > Carnivora)
Genes are placed on KEGG's reference pathway by orthology. The organism may not use every step.

Interactions and regulation (reference wiring, genes placed by orthology):
  Key: -> activation, -| inhibition, => induced expression, =| repressed expression, --- binding, -+- dissociation, ..> indirect effect, -/- lost interaction, ... state change.
  AGT -> AGTR1
  AGTR1 -> TGFB2/TGFB3; TGFB1 (indirect effect)
  TGFB1 -> TGFBR2
  TGFB2/TGFB3 -> TGFBR2
  TGFBR1 phosphorylates SMAD2/SMAD3
  SMAD2/SMAD3 -> SMAD4
  Calcium cation -> PRKCA group (PRKCA, PRKCB, PRKCD, PRKCE, PRKCZ)
  PRKCA group -> MAPK1/MAPK3; MAPK12 group (MAPK12, MAPK11, MAPK14, MAPK13); MAPK10/MAPK9/MAPK8 (phosphorylation, indirect effect)
  PRKCA group -> NOX1/CYBB/NOX4 (indirect effect)
  MAPK12 group -> JUN; RELA/NFKB1 (indirect effect)
  MAPK12 group -> SMAD2/SMAD3 (phosphorylation, indirect effect)
  JUN => TGFB1; AGER; VEGFA group (VEGFA, VEGFB, VEGFC, VEGFD); 122485223 [CCL2]; SERPINE1; SELE; VCAM1; ICAM1; MMP2; IL1A/IL1B; IL6; CXCL8/122478799 [IL8]; TNF; F3; EDN1; THBD
  RELA/NFKB1 => AGER; VEGFA group; 122485223 [CCL2]; SERPINE1; SELE; VCAM1; ICAM1; MMP2; IL1A/IL1B; IL6; CXCL8/122478799 [IL8]; TNF; F3; EDN1; THBD
  MAPK1/MAPK3 -> JUN; RELA/NFKB1 (indirect effect)
  MAPK1/MAPK3 -> SMAD2/SMAD3 (phosphorylation, indirect effect)
  MAPK10/MAPK9/MAPK8 -> JUN; RELA/NFKB1 (indirect effect)
  [Protein]-N(epsilon)-(carboxymethyl)lysine/[Protein]-N(epsilon)-(carboxyethyl)lysine/[Protein]-pyrraline -> AGER
  AGER -> NOX1/CYBB/NOX4; DIAPH1
  AGER -> PLCD4 group (PLCD4, PLCD3, PLCD1, PLCB2, PLCB3, PLCB1, PLCB4, PLCG1, PLCG2, PLCE1); PIK3CD group (PIK3CD, PIK3CA, PIK3CB, PIK3R3, PIK3R2, PIK3R1) (indirect effect)
  AGER -> JAK2 (phosphorylation)
  PLCD4 group -> Diacylglycerol; D-myo-Inositol 1,4,5-trisphosphate
  Diacylglycerol -> PRKCA group
  DIAPH1 -> RAC1 group (RAC1, CDC42, 122474541 [RAC1], 122480120 [CDC42]) (indirect effect)
  RAC1 group -> MAPK10/MAPK9/MAPK8; MAPK12 group (indirect effect)
  PIK3CD group -> AKT1/AKT3/AKT2; CASP3 (indirect effect)
  AKT1/AKT3/AKT2 -> RELA/NFKB1 (indirect effect)
  JAK2 -> STAT3; STAT1/STAT3; STAT5B/122485600 [STAT5A] (phosphorylation)
  STAT3 => PIM1; NFATC1
  PIM1 -> NFATC1 (indirect effect)
  STAT5B/122485600 [STAT5A] => CCND1
  STAT1/STAT3 => COL1A1/COL1A2
  HRAS/KRAS/NRAS -> MAPK1/MAPK3; MAPK12 group (indirect effect)
  N-Acylsphingosine -> MAPK10/MAPK9/MAPK8; MAPK12 group (indirect effect)
  MAPK12 group -> FOXO1; BAX (indirect effect)
  MAPK12 group -| BCL2 (indirect effect)
  BAX -> CASP3 (indirect effect)
  BCL2 -> CASP3 (indirect effect)
  MAPK10/MAPK9/MAPK8 -> FOXO1; BAX (indirect effect)
  MAPK10/MAPK9/MAPK8 -| BCL2 (indirect effect)
  NOS3 -> MAPK12 group; MAPK10/MAPK9/MAPK8 (indirect effect)
  AGER -> PRKCB (indirect effect)
  PRKCB -> MAPK10/MAPK9/MAPK8 (indirect effect)
  MAPK10/MAPK9/MAPK8 -> EGR1 (indirect effect)

Genes:
  PIK3CD (122482064): phosphatidylinositol 4,5-bisphosphate 3-kinase catalytic subunit delta isoform isoform X1 [K00922; EC 2.7.1.153]
  PIK3CA (122491710): phosphatidylinositol 4,5-bisphosphate 3-kinase catalytic subunit alpha isoform [K00922; EC 2.7.1.153]
  PIK3CB (122491934): LOW QUALITY PROTEIN: phosphatidylinositol 4,5-bisphosphate 3-kinase catalytic subunit beta isoform [K00922; EC 2.7.1.153]
  PLCG1 (122496268): 1-phosphatidylinositol 4,5-bisphosphate phosphodiesterase gamma-1 isoform X1 [K01116; EC 3.1.4.11]
  MMP2 (122494216): 72 kDa type IV collagenase [K01398; EC 3.4.24.24]
  CDK4 (122473830): cyclin-dependent kinase 4 isoform X1 [K02089; EC 2.7.11.22]
  BAX (122494846): apoptosis regulator BAX isoform X1 [K02159]
  BCL2 (122470833): apoptosis regulator Bcl-2 [K02161]
  CASP3 (122470647): caspase-3 isoform X1 [K02187; EC 3.4.22.56]
  NFKB1 (122478010): nuclear factor NF-kappa-B p105 subunit isoform X1 [K02580]
  PIK3R3 (122480440): phosphatidylinositol 3-kinase regulatory subunit gamma [K02649]
  PIK3R2 (122487093): phosphatidylinositol 3-kinase regulatory subunit beta [K02649]
  PIK3R1 (122489641): phosphatidylinositol 3-kinase regulatory subunit alpha isoform X1 [K02649]
  PRKCA (122485801): protein kinase C alpha type isoform X1 [K02677; EC 2.7.11.13]
  HRAS (122484176): GTPase HRas isoform X1 [K02833]
  TNF (122478253): tumor necrosis factor [K03156]
  F3 (122480799): tissue factor [K03901]
  THBD (122496635): thrombomodulin [K03907]
  SERPINE1 (122471312): plasminogen activator inhibitor 1 [K03982]
  AGTR1 (122491879): type-1 angiotensin II receptor [K04166]
  MAPK1 (122470517): mitogen-activated protein kinase 1 [K04371; EC 2.7.11.24]
  MAPK3 (122471493): mitogen-activated protein kinase 3 isoform X1 [K04371; EC 2.7.11.24]
  IL1A (122497170): interleukin-1 alpha [K04383]
  TGFBR2 (122492079): TGF-beta receptor type-2 isoform X1 [K04388; EC 2.7.11.30]
  RAC1 (122471262): ras-related C3 botulinum toxin substrate 1 isoform X1 [K04392]
  122474541: LOW QUALITY PROTEIN: ras-related C3 botulinum toxin substrate 1-like [K04392]
  CDC42 (122480065): cell division control protein 42 homolog isoform X1 [K04393]
  122480120: LOW QUALITY PROTEIN: cell division control protein 42 homolog [K04393]
  MAPK10 (122478691): mitogen-activated protein kinase 10 isoform X1 [K04440; EC 2.7.11.24]
  MAPK9 (122485896): mitogen-activated protein kinase 9 isoform X1 [K04440; EC 2.7.11.24]
  MAPK8 (122492960): mitogen-activated protein kinase 8 isoform X1 [K04440; EC 2.7.11.24]
  MAPK12 (122472987): mitogen-activated protein kinase 12 [K04441; EC 2.7.11.24]
  MAPK11 (122472989): mitogen-activated protein kinase 11 isoform X1 [K04441; EC 2.7.11.24]
  MAPK14 (122490348): mitogen-activated protein kinase 14 isoform X1 [K04441; EC 2.7.11.24]
  MAPK13 (122490350): mitogen-activated protein kinase 13 isoform X1 [K04441; EC 2.7.11.24]
  NFATC1 (122470886): nuclear factor of activated T-cells, cytoplasmic 1 isoform X1 [K04446]
  JAK2 (122475044): tyrosine-protein kinase JAK2 isoform X1 [K04447; EC 2.7.10.2]
  JUN (122480569): transcription factor AP-1 [K04448]
  AKT1 (122469592): RAC-alpha serine/threonine-protein kinase isoform X1 [K04456; EC 2.7.11.1]
  AKT3 (122476061): RAC-gamma serine/threonine-protein kinase isoform X1 [K04456; EC 2.7.11.1]
  AKT2 (122494042): RAC-beta serine/threonine-protein kinase isoform X1 [K04456; EC 2.7.11.1]
  SMAD2 (122470746): mothers against decapentaplegic homolog 2 isoform X1 [K04500]
  SMAD4 (122470775): mothers against decapentaplegic homolog 4 isoform X1 [K04501]
  CCND1 (122484101): G1/S-specific cyclin-D1 [K04503]
  IL1B (122497169): interleukin-1 beta [K04519]
  TGFBR1 (122475250): TGF-beta receptor type-1 isoform X1 [K04674; EC 2.7.11.30]
  STAT3 (122485601): signal transducer and activator of transcription 3 isoform X1 [K04692]
  PIM1 (122489459): serine/threonine-protein kinase pim-1 [K04702; EC 2.7.11.1]
  RELA (122484468): transcription factor p65 [K04735]
  IL6 (122487989): interleukin-6 [K05405]
  VEGFA (122489562): vascular endothelial growth factor A isoform X1 [K05448]
  VEGFC (122470391): vascular endothelial growth factor C [K05449]
  VEGFD (122477565): vascular endothelial growth factor D [K05449]
  FN1 (122481737): fibronectin isoform X1 [K05717]
  DIAPH1 (122481949): diaphanous 1 [K05740]
  PLCD4 (122481774): LOW QUALITY PROTEIN: 1-phosphatidylinositol 4,5-bisphosphate phosphodiesterase delta-4 [K05857; EC 3.1.4.11]
  PLCD3 (122485707): 1-phosphatidylinositol 4,5-bisphosphate phosphodiesterase delta-3 isoform X1 [K05857; EC 3.1.4.11]
  PLCD1 (122492163): 1-phosphatidylinositol 4,5-bisphosphate phosphodiesterase delta-1 isoform X1 [K05857; EC 3.1.4.11]
  PLCB2 (122468783): 1-phosphatidylinositol 4,5-bisphosphate phosphodiesterase beta-2 isoform X1 [K05858; EC 3.1.4.11]
  PLCB3 (122483945): 1-phosphatidylinositol 4,5-bisphosphate phosphodiesterase beta-3 isoform X1 [K05858; EC 3.1.4.11]
  PLCB1 (122496559): 1-phosphatidylinositol 4,5-bisphosphate phosphodiesterase beta-1 isoform X1 [K05858; EC 3.1.4.11]
  PLCB4 (122496563): 1-phosphatidylinositol 4,5-bisphosphate phosphodiesterase beta-4 isoform X1 [K05858; EC 3.1.4.11]
  PLCG2 (122494519): 1-phosphatidylinositol 4,5-bisphosphate phosphodiesterase gamma-2 [K05859; EC 3.1.4.11]
  PLCE1 (122493047): 1-phosphatidylinositol 4,5-bisphosphate phosphodiesterase epsilon-1 isoform X1 [K05860; EC 3.1.4.11]
  PRKCD (122487327): protein kinase C delta type [K06068; EC 2.7.11.13]
  COL1A1 (122486092): collagen alpha-1(I) chain isoform X1 [K06236]
  COL1A2 (122487891): collagen alpha-2(I) chain isoform X1 [K06236]
  COL4A6 (122477549): collagen alpha-6(IV) chain isoform X1 [K06237]
  COL4A5 (122477664): collagen alpha-5(IV) chain isoform X1 [K06237]
  COL4A2 (122479647): collagen alpha-2(IV) chain [K06237]
  COL4A1 (122480338): collagen alpha-1(IV) chain [K06237]
  COL4A4 (122481853): collagen alpha-4(IV) chain isoform X1 [K06237]
  122481854: collagen alpha-3(IV) chain-like isoform X1 [K06237]
  ICAM1 (122486853): intercellular adhesion molecule 1 isoform X1 [K06490]
  SELE (122475836): E-selectin [K06494]
  VCAM1 (122480839): vascular cell adhesion protein 1 isoform X1 [K06527]
  CDKN1B (122473385): cyclin-dependent kinase inhibitor 1B [K06624]
  FOXO1 (122481792): forkhead box protein O1 [K07201]
  KRAS (122473961): GTPase KRas [K07827]
  NRAS (122480981): GTPase NRas [K07828]
  NOX1 (122476765): LOW QUALITY PROTEIN: NADPH oxidase 1 [K08008]
  EGR1 (122487941): early growth response protein 1 [K09203]
  AGT (122492757): angiotensinogen [K09821]
  122478799: C-X-C motif chemokine 15-like [K10030]
  CXCL8 (122478804): interleukin-8 [K10030]
  STAT1 (122481579): signal transducer and activator of transcription 1-alpha/beta [K11220]
  122485600: signal transducer and activator of transcription 5A isoform X1 [K11223]
  STAT5B (122485599): signal transducer and activator of transcription 5B isoform X1 [K11224]
  NOS3 (122488527): nitric oxide synthase, endothelial [K13242; EC 1.14.13.39]
  TGFB1 (122494005): transforming growth factor beta-1 proprotein isoform X1 [K13375]
  TGFB2 (122476025): transforming growth factor beta-2 proprotein isoform X1 [K13376]
  TGFB3 (122469354): transforming growth factor beta-3 proprotein isoform X1 [K13377]
  122485223: C-C motif chemokine 2 [K14624]
  EDN1 (122489235): endothelin-1 [K16366]
  VEGFB (122483956): vascular endothelial growth factor B isoform X1 [K16858]
  PRKCE (122496797): protein kinase C epsilon type isoform X1 [K18050; EC 2.7.11.13]
  PRKCZ (122479814): protein kinase C zeta type isoform X1 [K18952; EC 2.7.11.13]
  PRKCB (122471545): protein kinase C beta type isoform X1 [K19662; EC 2.7.11.13]
  COL3A1 (122481554): collagen alpha-1(III) chain isoform X1 [K19720]
  AGER (122478243): receptor for advanced glycosylation end products [K19722]
  CYBB (122476847): cytochrome b-245 heavy chain [K21421; EC 1.-.-.-]
  NOX4 (122483227): NADPH oxidase 4 [K21423; EC 1.6.3.-]
  SMAD3 (122468477): mothers against decapentaplegic homolog 3 isoform X1 [K23605]

This pathway is AGE-RAGE signaling pathway in diabetic complications - Prionailurus bengalensis (leopard cat).
KEGG pathway pbg04933
Class: Human Diseases > Endocrine and metabolic disease
